Phytoene biosynthesis in Amycolatopsis acidicola

Class: Carotenoid biosynthesis. Proteins placed by automatic annotation (unreviewed entries).

Other members. Genes: FPZ12_019060 (A0A5N0V645), hpnD (FPZ12_017580, A0A5N0V799)
